Glycine biosynthesis in Cellulomonas denverensis

Class: Amino-acid biosynthesis. Proteins placed by automatic annotation (unreviewed entries).

Sub-pathway: glycine from L-serine
Step 1 of 1: glycine hydroxymethyltransferase (EC 2.1.2.1). Genes: glyA (HGA03_17935, A0A7X6KYJ3)
  (6R)-5,10-methylene-5,6,7,8-tetrahydrofolate + glycine + H2O = (6S)-5,6,7,8-tetrahydrofolate + L-serine [RHEA:15481]
